A KEGG organism pathway
Organism: Thalassomonas viridans (Prokaryotes > Bacteria > other Gammaproteobacteria > Thalassomonas)
Genes are placed on KEGG's reference pathway by orthology. The organism may not use every step.

Reaction sequence 1 (genes listed for only part of it)
Step 1: L-Tyrosine <=> 3-(4-Hydroxyphenyl)pyruvate. L-Tyrosine + 2-Oxoglutarate <=> 3-(4-Hydroxyphenyl)pyruvate + L-Glutamate (R00734, EC 2.6.1.1, 2.6.1.9). Catalysed by aspartate aminotransferase: SG34_001015; histidinol-phosphate aminotransferase: hisC (SG34_019365), hisC (SG34_030180).
Step 2: 3-(4-Hydroxyphenyl)pyruvate => Homogentisate. 3-(4-Hydroxyphenyl)pyruvate + Oxygen <=> Homogentisate + CO2 (R02521, EC 1.13.11.27). Catalysed by 4-hydroxyphenylpyruvate dioxygenase: hppD (SG34_020920).
Step 3: Homogentisate => 4-Maleylacetoacetate. Reaction R02519. No gene is listed for this step.
Step 4: 4-Maleylacetoacetate <=> 4-Fumarylacetoacetate (R03181, EC 5.2.1.2). Catalysed by maleylacetoacetate isomerase: maiA (SG34_008955).
Step 5: 4-Fumarylacetoacetate => Acetoacetate + Fumarate. Acetoacetate + Fumarate <=> 4-Fumarylacetoacetate + H2O (R01364, EC 3.7.1.2). Catalysed by fumarylacetoacetate (FAA) hydrolase: SG34_008950.

Further reactions
- 5-Carboxymethyl-2-hydroxymuconate <=> 5-Carboxy-2-oxohept-3-enedioate (R04379, EC 5.3.3.10). Catalysed by 5-carboxymethyl-2-hydroxymuconate isomerase: SG34_023695.
- Tyramine => 4-Hydroxyphenylacetaldehyde. Tyramine + H2O + Oxygen <=> 4-Hydroxyphenylacetaldehyde + Ammonia + Hydrogen peroxide (R02382, EC 1.4.3.4). Catalysed by monoamine oxidase: SG34_011520.
- Succinate semialdehyde => Succinate. Succinate semialdehyde + NAD+ + H2O <=> Succinate + NADH + H+ (R00713, EC 1.2.1.16). Catalysed by succinate-semialdehyde dehydrogenase / glutarate-semialdehyde dehydrogenase: SG34_005865.
- Succinate semialdehyde => Succinate. Succinate semialdehyde + NADP+ + H2O <=> Succinate + NADPH + H+ (R00714, EC 1.2.1.16, 1.2.1.79). Catalysed by succinate-semialdehyde dehydrogenase / glutarate-semialdehyde dehydrogenase: SG34_005865.
- Dopamine => 3,4-Dihydroxyphenylacetaldehyde. Dopamine + H2O + Oxygen <=> 3,4-Dihydroxyphenylacetaldehyde + Ammonia + Hydrogen peroxide (R04300, EC 1.4.3.4). Catalysed by monoamine oxidase: SG34_011520.
- 3-Methoxytyramine => 3-Methoxy-4-hydroxyphenylacetaldehyde. 3-Methoxytyramine + H2O + Oxygen <=> 3-Methoxy-4-hydroxyphenylacetaldehyde + Hydrogen peroxide + Ammonia (R04890, EC 1.4.3.4). Catalysed by monoamine oxidase: SG34_011520.
- L-Noradrenaline => 3,4-Dihydroxymandelaldehyde. L-Noradrenaline + H2O + Oxygen <=> 3,4-Dihydroxymandelaldehyde + Ammonia + Hydrogen peroxide (R02532, EC 1.4.3.4). Catalysed by monoamine oxidase: SG34_011520.
- L-Normetanephrine => 3-Methoxy-4-hydroxyphenylglycolaldehyde. L-Normetanephrine + H2O + Oxygen <=> 3-Methoxy-4-hydroxyphenylglycolaldehyde + Ammonia + Hydrogen peroxide (R04893, EC 1.4.3.4). Catalysed by monoamine oxidase: SG34_011520.
- L-Adrenaline => 3,4-Dihydroxymandelaldehyde. L-Adrenaline + H2O + Oxygen <=> 3,4-Dihydroxymandelaldehyde + Methylamine + Hydrogen peroxide (R02919, EC 1.4.3.4). Catalysed by monoamine oxidase: SG34_011520.
- L-Metanephrine => 3-Methoxy-4-hydroxyphenylglycolaldehyde. L-Metanephrine + H2O + Oxygen <=> 3-Methoxy-4-hydroxyphenylglycolaldehyde + Hydrogen peroxide + Methylamine (R04894, EC 1.4.3.4). Catalysed by monoamine oxidase: SG34_011520.
- 3,4-Dihydroxyphenylethyleneglycol <=> 3,4-Dihydroxymandelaldehyde. 3,4-Dihydroxyphenylethyleneglycol + NAD+ <=> 3,4-Dihydroxymandelaldehyde + NADH + H+ (R04880, EC 1.1.1.1). Catalysed by S-(hydroxymethyl)glutathione dehydrogenase / alcohol dehydrogenase: SG34_031525.

Name of this pathway: Tyrosine metabolism - Thalassomonas viridans
KEGG pathway tvd00350
Class: Metabolism > Amino acid metabolism
